Organism: Salvia bowleyana
Source: MapMan bin assignment (PLAZA 5.0)

Genes assigned to this bin (1):
- SalBow7G0709

MapMan bin: RNA processing > organelle machinery > RNA modification > C-to-U RNA editing > PPR-type RNA editing factor activities > RNA editing factor (DYW7)
Identifier: 16.11.3.3.4.32
Parent bin: RNA processing > organelle machinery > RNA modification > C-to-U RNA editing > PPR-type RNA editing factor activities
